UMP biosynthesis via salvage pathway in Micromonospora mirobrigensis

Class: Pyrimidine metabolism. Proteins placed by automatic annotation (unreviewed entries).

Sub-pathway: UMP from uracil
Step 1 of 1: uracil phosphoribosyltransferase (EC 2.4.2.9). Genes: GA0070564_101707 (A0A1C4UTG8)
  UMP + diphosphate = 5-phospho-alpha-D-ribose 1-diphosphate + uracil [RHEA:13017]
